Pathway: Sphingolipid metabolism - Erythrobacteraceae bacterium WH01K
KEGG pathway ebk00600
Organism: Erythrobacteraceae bacterium WH01K (Prokaryotes > Bacteria > Alphaproteobacteria > unclassified Erythrobacteraceae)
Derived from the reference map by orthology, which does not show that the pathway is active here.
Only part of this genome's gene assignments is listed here.
Class: Metabolism > Lipid metabolism

Reactions
  3-Dehydrosphinganine => Oxidized ceramide. 3-Dehydrosphinganine + Acyl-CoA <=> Oxidized ceramide + CoA (R13552, EC 2.3.1.-). Catalysed by bacterial ceramide synthase: PF049_13265.
